GMP biosynthesis in Kineobactrum salinum

Class: Purine metabolism. Proteins placed by automatic annotation (unreviewed entries).

Sub-pathway: GMP from XMP (L-Gln route)
Step 1 of 1: GMP synthase (glutamine-hydrolyzing) (EC 6.3.5.2). Genes: guaA (G3T16_17210, A0A6C0U3Z2)
  XMP + L-glutamine + ATP + H2O = GMP + L-glutamate + AMP + diphosphate + 2 H(+) [RHEA:11680]
